# Fructose and mannose metabolism - Flavobacterium oryzagri
KEGG pathway flk00051
Organism: Flavobacterium oryzagri (Prokaryotes > Bacteria > Bacteroidota > Flavobacterium)
Genes are placed on KEGG's reference pathway by orthology. The organism may not use every step.
Only part of this genome's gene assignments is listed here.
Class: Metabolism > Carbohydrate metabolism

[Reactions]
- D-Fructose 6-phosphate => D-Fructose 1,6-bisphosphate. ATP + D-Fructose 6-phosphate <=> ADP + D-Fructose 1,6-bisphosphate (R00756, EC 2.7.1.11). Catalysed by 6-phosphofructokinase 1: pfkA (SCB73_20700).
- D-Glyceraldehyde 3-phosphate <=> Glycerone phosphate (R01015, EC 5.3.1.1). Catalysed by triosephosphate isomerase (TIM): tpiA (SCB73_15035).
